Siroheme biosynthesis in Nitrosococcus watsonii C-113

Class: Porphyrin-containing compound metabolism. Proteins placed by automatic annotation (unreviewed entries).

Sub-pathway: precorrin-2 from uroporphyrinogen III
Step 1 of 1: uroporphyrinogen-III C-methyltransferase (EC 2.1.1.107); precorrin-2 dehydrogenase (EC 1.3.1.76); sirohydrochlorin ferrochelatase (EC 4.99.1.4). Genes: cysG (Nwat_2245, D8K8F4)
  uroporphyrinogen III + 2 S-adenosyl-L-methionine = precorrin-2 + 2 S-adenosyl-L-homocysteine + H(+) [RHEA:32459]
  precorrin-2 + NAD(+) = sirohydrochlorin + NADH + 2 H(+) [RHEA:15613]
  siroheme + 2 H(+) = sirohydrochlorin + Fe(2+) [RHEA:24360]
